Lipid metabolism > lipid droplet-associated activities
Lupinus albus, MapMan bin assignment (PLAZA 5.0)

Identifier: 5.9
Parent bin: Lipid metabolism
Child terms with annotated genes: Lipid metabolism > lipid droplet-associated activities > lipid droplet biogenesis factor (SEIPIN) (4); Lipid metabolism > lipid droplet-associated activities > lipid droplet structural protein (OLEOSIN/OLO) (14); Lipid metabolism > lipid droplet-associated activities > peroxygenase (CALEOSIN/CLO/PXG) (14); Lipid metabolism > lipid droplet-associated activities > dehydrogenase (STEROLEOSIN/SLO/HSD) (3); Lipid metabolism > lipid droplet-associated activities > associated factor (LDAP) (6); Lipid metabolism > lipid droplet-associated activities > associated factor (LDIP) (3); Lipid metabolism > lipid droplet-associated activities > associated factor (OBAP) (2)

Lipid metabolism > lipid droplet-associated activities > lipid droplet biogenesis factor (SEIPIN) (4):
- Lalb_Chr12g0204881
- Lalb_Chr03g0038621
- Lalb_Chr15g0086491
- Lalb_Chr13g0295371

Lipid metabolism > lipid droplet-associated activities > lipid droplet structural protein (OLEOSIN/OLO) (14):
Lalb_Chr07g0182881, Lalb_Chr02g0150801, Lalb_Chr23g0269771, Lalb_Chr22g0360791, Lalb_Chr06g0175801, Lalb_Chr13g0302381, Lalb_Chr11g0064601, Lalb_Chr04g0247431, Lalb_Chr21g0312721, Lalb_Chr17g0336611, Lalb_Chr07g0178551, Lalb_Chr08g0242891, Lalb_Chr12g0201801, Lalb_Chr23g0274941

Lipid metabolism > lipid droplet-associated activities > peroxygenase (CALEOSIN/CLO/PXG) (14):
- Lalb_Chr02g0150631
- Lalb_Chr02g0150641
- Lalb_Chr10g0095821
- Lalb_Chr10g0095831
- Lalb_Chr10g0095841
- Lalb_Chr10g0095851
- Lalb_Chr10g0095861
- Lalb_Chr10g0095871
- Lalb_Chr10g0095881
- Lalb_Chr10g0095911
- Lalb_Chr10g0095921
- Lalb_Chr10g0096051
- Lalb_Chr17g0338541
- Lalb_Chr21g0311151

Lipid metabolism > lipid droplet-associated activities > dehydrogenase (STEROLEOSIN/SLO/HSD) (3):
- Lalb_Chr16g0376811
- Lalb_Chr07g0183571
- Lalb_Chr13g0297181

Lipid metabolism > lipid droplet-associated activities > associated factor (LDAP) (6):
Lalb_Chr13g0294311, Lalb_Chr23g0278021, Lalb_Chr18g0059681, Lalb_Chr16g0383711, Lalb_Chr15g0089851, Lalb_Chr08g0230631

Lipid metabolism > lipid droplet-associated activities > associated factor (LDIP) (3):
Lalb_Chr10g0104161 Lalb_Chr17g0345951 Lalb_Chr18g0053611

Lipid metabolism > lipid droplet-associated activities > associated factor (OBAP) (2):
- Lalb_Chr11g0075831
- Lalb_Chr07g0189021
